Organism: Ananas comosus
Source: MapMan bin assignment (PLAZA 5.0)

Genes assigned to this bin (1):
- Aco003577

MapMan bin: Nutrient uptake > nitrogen assimilation > nitrate uptake system > regulatory factor (NRT3)
Identifier: 25.1.2.6
Parent bin: Nutrient uptake > nitrogen assimilation > nitrate uptake system
